Regulon: Manes.05G151500 targets (part 4 of 4)
Species: Manihot esculenta
Database: PlantRegMap
Method: promoter scan with the factor's binding motif, no further support

Genes with the motif in their promoter, continued:
Manes.16G063300, Manes.13G012200, Manes.10G117200, Manes.S031000, Manes.16G104000, Manes.04G054500, Manes.15G006300, Manes.03G174900, Manes.01G275200, Manes.07G105400, Manes.13G011900, Manes.08G171400, Manes.05G113700, Manes.17G098700, Manes.09G063600, Manes.12G152800, Manes.02G192000, Manes.14G123500, Manes.13G127000, Manes.03G173200, Manes.03G114900, Manes.06G006100, Manes.07G013100, Manes.13G118000, Manes.05G010600,
Manes.09G166700, Manes.14G156200, Manes.07G015400, Manes.03G075600, Manes.08G087500, Manes.05G118900, Manes.13G123400, Manes.12G100500, Manes.11G141700, Manes.05G081700, Manes.12G004000, Manes.09G020200, Manes.03G035200, Manes.13G134500, Manes.05G191200, Manes.01G090300, Manes.01G024700, Manes.10G037700, Manes.01G172200, Manes.15G094000, Manes.08G105300, Manes.11G152400, Manes.09G114600, Manes.18G017300, Manes.06G043600,
Manes.13G062800, Manes.09G156700, Manes.02G110000, Manes.09G058500, Manes.03G004900, Manes.04G021700, Manes.06G072000, Manes.11G066500, Manes.03G099700, Manes.06G157200, Manes.11G106200, Manes.08G106800, Manes.01G057200, Manes.04G124900, Manes.08G076600, Manes.03G144300, Manes.02G189800, Manes.01G091800, Manes.02G137800, Manes.08G130900, Manes.01G137400, Manes.15G038500, Manes.05G034500, Manes.04G094600, Manes.13G051000,
Manes.08G040200, Manes.01G123100, Manes.05G158300, Manes.08G126500, Manes.12G124300, Manes.03G205200, Manes.14G096200, Manes.18G099800, Manes.03G053200, Manes.07G136000, Manes.04G067200, Manes.11G034800, Manes.15G184500, Manes.S027100, Manes.13G039100, Manes.09G132900, Manes.15G175300, Manes.03G033000, Manes.08G167000, Manes.02G211900, Manes.15G180900, Manes.16G019800, Manes.12G076300, Manes.08G037500, Manes.01G215600,
Manes.15G147700, Manes.16G127900, Manes.05G061200, Manes.05G114900, Manes.02G173100, Manes.04G063800, Manes.16G130700, Manes.07G078300, Manes.09G174500, Manes.08G021000, Manes.11G142400, Manes.09G158900, Manes.02G083200, Manes.15G024600, Manes.02G179000, Manes.04G075000, Manes.01G235700, Manes.01G196500, Manes.04G157100, Manes.05G186600, Manes.01G258700, Manes.02G180600, Manes.08G040700, Manes.13G042200, Manes.17G056400,
Manes.07G006200, Manes.08G096100, Manes.07G135400, Manes.13G065600, Manes.14G103700, Manes.09G006700, Manes.07G091400, Manes.11G163000, Manes.13G128900, Manes.01G186800, Manes.17G082700, Manes.07G092400, Manes.08G121500, Manes.07G024500, Manes.03G078200, Manes.S072000, Manes.12G148800, Manes.11G130400, Manes.08G126100, Manes.04G137700, Manes.04G092400, Manes.02G171900, Manes.13G006000, Manes.01G081100, Manes.06G173600,
Manes.09G156600, Manes.14G029500, Manes.18G110100, Manes.09G038000, Manes.08G124900, Manes.16G070100, Manes.03G051900, Manes.18G079000, Manes.09G137400, Manes.06G024900, Manes.04G135600, Manes.04G107400, Manes.08G050800, Manes.02G038400, Manes.01G179300, Manes.03G165700, Manes.04G112600, Manes.09G095300, Manes.09G116200, Manes.08G064600, Manes.13G030800, Manes.04G130700, Manes.09G049300, Manes.11G069100, Manes.08G043800,
Manes.12G057100, Manes.03G138000, Manes.12G149000, Manes.14G064500, Manes.02G200900, Manes.09G059700, Manes.04G161500, Manes.17G097400, Manes.04G095800, Manes.02G179800, Manes.04G061100, Manes.01G059600, Manes.11G022600, Manes.02G058600, Manes.14G066700, Manes.12G032500, Manes.11G088500, Manes.09G166500, Manes.04G068800, Manes.02G158600, Manes.05G108600, Manes.09G019200, Manes.14G162800, Manes.09G036000, Manes.03G051400,
Manes.05G157800, Manes.01G007800, Manes.07G109100, Manes.07G101900, Manes.02G080400, Manes.10G082500, Manes.13G030000, Manes.12G158100, Manes.11G157100, Manes.14G015600, Manes.14G070200, Manes.13G135600, Manes.01G269200, Manes.02G091200, Manes.04G076000, Manes.01G247100, Manes.02G057600, Manes.03G061100, Manes.15G082100, Manes.09G164000, Manes.17G082800, Manes.13G058000, Manes.15G096600, Manes.13G059300, Manes.05G198200,
Manes.07G094700, Manes.13G142100, Manes.04G082100, Manes.01G211900, Manes.05G181500, Manes.09G057300, Manes.16G116500, Manes.07G064900, Manes.04G155700, Manes.03G133300, Manes.10G148500, Manes.05G044200, Manes.09G128100, Manes.14G138300, Manes.15G066100, Manes.12G036600, Manes.12G086600, Manes.01G128800, Manes.05G090600, Manes.03G040000, Manes.14G000200, Manes.04G044400, Manes.13G090800, Manes.17G036800, Manes.01G163900,
Manes.09G084600, Manes.12G099700, Manes.18G081500, Manes.05G019100, Manes.02G002200, Manes.01G080600, Manes.15G023600, Manes.04G003200, Manes.12G094800, Manes.09G012400, Manes.06G086000, Manes.02G116000, Manes.03G081600, Manes.09G137500, Manes.03G062900, Manes.09G030900, Manes.04G047900, Manes.16G059000, Manes.04G152200, Manes.11G081000, Manes.05G165500, Manes.08G115600, Manes.08G009600, Manes.13G100600, Manes.08G151800,
Manes.02G070200, Manes.S057800, Manes.11G050600, Manes.08G123000, Manes.05G034300, Manes.13G152700, Manes.01G202700, Manes.01G225600, Manes.03G114200, Manes.06G103500, Manes.12G027800, Manes.01G245900, Manes.05G018400, Manes.03G119700, Manes.15G105800, Manes.14G057600, Manes.05G066700, Manes.03G009100, Manes.18G107500, Manes.18G013800, Manes.02G053700, Manes.08G007600, Manes.02G095900, Manes.15G113500, Manes.17G079700,
Manes.11G079600, Manes.12G069100, Manes.06G009700, Manes.09G094600, Manes.13G018000, Manes.05G175800, Manes.03G074600, Manes.16G089500, Manes.09G021700, Manes.S087500, Manes.15G073400, Manes.01G186100, Manes.05G030900, Manes.S052500, Manes.01G219700, Manes.10G141200, Manes.08G033800, Manes.04G020000, Manes.15G067000, Manes.09G158100, Manes.05G176200, Manes.03G142400, Manes.15G096700, Manes.02G069200, Manes.11G136000,
Manes.15G091900, Manes.05G122200, Manes.03G210600, Manes.14G137200, Manes.02G003500, Manes.12G093800, Manes.18G007000, Manes.14G121900, Manes.05G124000, Manes.12G047700, Manes.14G000900, Manes.12G080900, Manes.08G043900, Manes.09G029800, Manes.08G022000, Manes.07G112400, Manes.02G023900, Manes.17G064200, Manes.16G129500, Manes.08G134400, Manes.02G051000, Manes.16G111600, Manes.02G109900, Manes.01G187400, Manes.09G135700,
Manes.01G167100, Manes.01G119600, Manes.03G077500, Manes.08G067100, Manes.05G131100, Manes.15G157300, Manes.18G064800, Manes.03G101900, Manes.05G078400, Manes.15G005300, Manes.07G115700, Manes.01G186900, Manes.04G075500, Manes.13G019500, Manes.10G103100, Manes.04G149400, Manes.02G001600, Manes.05G138600, Manes.09G099200, Manes.06G074500, Manes.04G150800, Manes.10G128400, Manes.13G010400, Manes.01G002400, Manes.02G033500,
Manes.17G011600, Manes.11G074000, Manes.11G102300, Manes.12G066300, Manes.09G102200, Manes.08G139100, Manes.08G115400, Manes.08G027400, Manes.02G085800, Manes.15G182800, Manes.05G020700, Manes.07G108800, Manes.08G099900, Manes.08G001300, Manes.02G079700, Manes.16G010300, Manes.15G125700, Manes.05G040800, Manes.03G124200, Manes.09G183900, Manes.18G095900, Manes.06G093100, Manes.01G239800, Manes.18G037200, Manes.06G077100,
Manes.S111300, Manes.15G151400, Manes.06G163600, Manes.S087900, Manes.09G133900, Manes.02G195400, Manes.08G155700, Manes.09G072900, Manes.06G125800, Manes.04G067000, Manes.11G127900, Manes.03G008500, Manes.07G026200, Manes.04G067100, Manes.01G161100, Manes.06G174800, Manes.01G007100, Manes.10G140200, Manes.12G036900, Manes.03G141700, Manes.09G128400, Manes.01G205200, Manes.04G098000, Manes.04G036800, Manes.08G048000,
Manes.12G084400, Manes.04G023800, Manes.11G048500, Manes.13G031000, Manes.15G169600, Manes.01G089000, Manes.11G085700, Manes.09G042700, Manes.13G125000, Manes.15G113200, Manes.13G080100, Manes.18G136200, Manes.15G143500, Manes.11G121000, Manes.10G130200, Manes.15G043800, Manes.12G116100, Manes.18G110200, Manes.06G017900, Manes.18G098400, Manes.12G087100, Manes.07G061900, Manes.15G182300, Manes.15G171000, Manes.11G017400,
Manes.09G182300, Manes.13G029900, Manes.06G172200, Manes.05G170500, Manes.18G026400, Manes.12G154600, Manes.12G126100, Manes.08G020100, Manes.18G081800, Manes.08G084500, Manes.01G246000, Manes.06G148300, Manes.06G098900, Manes.09G169900, Manes.05G063800, Manes.01G184800, Manes.05G141300, Manes.14G073300, Manes.05G096900, Manes.14G007900, Manes.02G038600, Manes.18G146000, Manes.13G051800, Manes.05G031800, Manes.09G173300,
Manes.02G005200, Manes.05G134600, Manes.01G135900, Manes.08G074400, Manes.08G169600, Manes.08G149000, Manes.13G015900, Manes.06G163300, Manes.09G182900, Manes.18G102200, Manes.12G130600, Manes.15G184300, Manes.06G161100, Manes.13G017400, Manes.02G155600, Manes.11G128500, Manes.13G150200, Manes.10G038300, Manes.18G094800, Manes.10G070100, Manes.01G223800, Manes.08G091600, Manes.17G030800, Manes.03G078000, Manes.04G159100,
Manes.07G062600, Manes.10G073000, Manes.14G069000, Manes.03G013000, Manes.10G053500, Manes.11G063600, Manes.15G056400, Manes.14G019900, Manes.18G096500, Manes.08G066100, Manes.16G088800, Manes.04G120600, Manes.11G054500, Manes.05G041900, Manes.17G023500, Manes.01G110000, Manes.03G053600, Manes.08G074200, Manes.09G105100, Manes.03G053900, Manes.01G048400, Manes.11G007300, Manes.09G089000, Manes.S064500, Manes.04G101400,
Manes.07G033900, Manes.03G189700, Manes.11G103900, Manes.07G109300, Manes.01G209100, Manes.03G165000, Manes.05G199600, Manes.10G121400, Manes.09G124500, Manes.02G057400, Manes.18G027200, Manes.02G017100, Manes.10G012400, Manes.16G131700, Manes.15G129200, Manes.05G009600, Manes.10G133000, Manes.14G016900, Manes.02G031200, Manes.13G151600, Manes.01G208000, Manes.05G089400, Manes.03G017900, Manes.03G142200, Manes.08G083400,
Manes.02G204500, Manes.01G087300, Manes.11G042100, Manes.15G168300, Manes.13G001300, Manes.02G134600, Manes.01G131100, Manes.01G163700, Manes.16G051600, Manes.01G254000, Manes.02G163300, Manes.14G132600, Manes.14G121100, Manes.10G078300, Manes.04G144900, Manes.03G051300, Manes.03G109700, Manes.07G090300, Manes.10G000200, Manes.05G182000, Manes.16G022400, Manes.16G085600, Manes.05G118300, Manes.06G037900, Manes.03G051800,
Manes.01G173700, Manes.18G008000, Manes.17G072400, Manes.06G069000, Manes.02G166200, Manes.03G052900, Manes.18G110500, Manes.01G194200, Manes.01G102900, Manes.11G087900, Manes.14G046900, Manes.16G100300, Manes.15G161900, Manes.11G073900, Manes.01G254400, Manes.18G067300, Manes.08G117600, Manes.15G156200, Manes.15G041300, Manes.03G075200, Manes.02G041500, Manes.09G129900, Manes.07G126700, Manes.14G002600, Manes.01G036900,
Manes.12G080400, Manes.14G121400, Manes.18G103700, Manes.09G066700, Manes.15G066500, Manes.11G115900, Manes.14G150200, Manes.10G038400, Manes.01G120600, Manes.08G050600, Manes.16G067400, Manes.02G065500, Manes.05G046500, Manes.03G144600, Manes.15G094200, Manes.09G134000, Manes.08G031400, Manes.04G100800, Manes.01G053600, Manes.16G079900, Manes.05G012100, Manes.12G040400, Manes.18G119900, Manes.15G127300, Manes.02G051100,
Manes.12G033200, Manes.06G018000, Manes.11G156100, Manes.04G049100, Manes.11G142100, Manes.04G132600, Manes.18G126700, Manes.08G019700, Manes.01G158200, Manes.05G140900, Manes.12G078400, Manes.05G100600, Manes.02G148700, Manes.09G182600, Manes.18G015000, Manes.07G009400, Manes.10G067100, Manes.18G092200, Manes.07G052500, Manes.01G142600, Manes.09G039200, Manes.08G166600, Manes.01G216900, Manes.03G077700, Manes.09G095800,
Manes.14G014100, Manes.06G113200, Manes.14G012200, Manes.18G110300, Manes.02G177600, Manes.12G112500, Manes.08G071200, Manes.05G072900, Manes.07G052600, Manes.04G147700, Manes.13G128300, Manes.17G061000, Manes.01G028900, Manes.07G135200, Manes.11G080500, Manes.13G027100, Manes.14G007600, Manes.04G029000, Manes.12G062900, Manes.01G002600, Manes.10G053000, Manes.04G143700, Manes.04G134800, Manes.11G028200, Manes.09G133400,
Manes.16G034800, Manes.06G063900, Manes.11G151100, Manes.15G170100, Manes.10G124600, Manes.13G083400, Manes.10G104900, Manes.01G118600, Manes.07G017500, Manes.01G068700, Manes.06G177100, Manes.15G017900, Manes.11G148600, Manes.18G100800, Manes.02G089400, Manes.05G008300, Manes.08G066800, Manes.07G004700, Manes.11G094800, Manes.06G058500, Manes.16G058900, Manes.13G024700, Manes.16G070000, Manes.07G006800, Manes.08G020400,
Manes.09G157500, Manes.01G146100, Manes.13G033400, Manes.09G175200, Manes.16G058100, Manes.08G141100, Manes.18G098500, Manes.10G090100, Manes.07G118100, Manes.18G021000, Manes.05G184300, Manes.08G012200, Manes.02G129900, Manes.02G069500, Manes.01G218000, Manes.11G146500, Manes.03G180800, Manes.05G067400, Manes.08G078300, Manes.03G068400, Manes.17G087000, Manes.03G135100, Manes.06G145500, Manes.15G048800, Manes.S017000,
Manes.S061500, Manes.03G092300, Manes.06G109000, Manes.11G101500, Manes.13G119700, Manes.17G058400, Manes.04G031900, Manes.16G043800, Manes.02G093000, Manes.13G083500, Manes.07G118400, Manes.05G185500, Manes.S008100, Manes.18G138400, Manes.11G057300, Manes.17G114300, Manes.07G003200, Manes.04G097900, Manes.10G032800, Manes.10G103400, Manes.10G122000, Manes.02G083800, Manes.18G058200, Manes.01G056500, Manes.15G183100,
Manes.03G065100, Manes.02G195500, Manes.06G080600, Manes.03G163900, Manes.06G152900, Manes.10G072400, Manes.04G010700, Manes.06G041400, Manes.14G042200, Manes.02G046100, Manes.06G169100, Manes.18G062300, Manes.04G076800, Manes.14G085100, Manes.13G065500, Manes.06G174300, Manes.01G130000, Manes.15G158300, Manes.14G035200, Manes.02G169600, Manes.08G077100, Manes.12G052500, Manes.15G124900, Manes.14G061600, Manes.S112000,
Manes.12G113900, Manes.02G225300, Manes.08G019900, Manes.04G035900, Manes.07G131300, Manes.05G062400, Manes.02G021900, Manes.18G052400, Manes.09G170800, Manes.06G065000, Manes.12G141800, Manes.06G080800, Manes.01G073300, Manes.11G015400, Manes.01G019200, Manes.01G108000, Manes.S048400, Manes.15G114800, Manes.02G115100, Manes.14G125600, Manes.08G023300, Manes.15G153700, Manes.18G117100, Manes.13G043700, Manes.10G121100,
Manes.02G053500, Manes.02G167900, Manes.01G134700, Manes.01G181600, Manes.05G108500, Manes.03G113700, Manes.11G161100, Manes.04G005400, Manes.15G130200, Manes.07G093800, Manes.06G030400, Manes.12G124000, Manes.01G259100, Manes.01G213800, Manes.05G003300, Manes.09G023000, Manes.02G192400, Manes.08G140700, Manes.17G052800, Manes.04G115200, Manes.16G015700, Manes.07G079800, Manes.10G135100, Manes.08G018100, Manes.14G157200,
Manes.05G116000, Manes.06G112600, Manes.08G022500, Manes.10G115300, Manes.05G068300, Manes.15G108700, Manes.06G059000, Manes.03G014700, Manes.15G104800, Manes.06G083500, Manes.05G050900, Manes.15G124800, Manes.12G149900, Manes.14G027100, Manes.04G064500, Manes.11G121800, Manes.01G041300, Manes.07G121600, Manes.08G168600, Manes.02G174800, Manes.13G047300, Manes.08G128800, Manes.16G047300, Manes.02G087400, Manes.05G060000,
Manes.01G193600, Manes.09G164200, Manes.09G069100, Manes.08G138700, Manes.S060600, Manes.06G118400, Manes.05G068100, Manes.08G027200, Manes.01G160000, Manes.11G060700, Manes.09G154300, Manes.06G164400, Manes.02G205100, Manes.10G032200, Manes.02G174100, Manes.15G094900, Manes.13G123700, Manes.03G042100, Manes.03G154500, Manes.03G014200, Manes.02G045300, Manes.11G071100, Manes.09G105900, Manes.15G133000, Manes.18G072400,
Manes.04G128200, Manes.10G148400, Manes.13G111400, Manes.17G105300, Manes.04G102500, Manes.08G002500, Manes.08G125600, Manes.09G040200, Manes.10G032900, Manes.17G051600, Manes.16G064600, Manes.15G135500, Manes.15G131000, Manes.13G027300, Manes.18G080500, Manes.14G127400, Manes.08G152400, Manes.06G087400, Manes.16G134600, Manes.05G192900, Manes.07G136800, Manes.04G105000, Manes.09G162600, Manes.05G087100, Manes.04G098500,
Manes.13G146000, Manes.12G157000, Manes.05G009200, Manes.06G029300, Manes.06G177400, Manes.02G196100, Manes.06G122700, Manes.02G175700, Manes.12G158800, Manes.08G146000, Manes.06G009200, Manes.08G022200, Manes.17G110500, Manes.17G035500, Manes.08G093900, Manes.12G035700, Manes.16G118000, Manes.14G134100, Manes.16G004100, Manes.03G162300, Manes.12G157500, Manes.S012300, Manes.04G128600, Manes.10G055900, Manes.05G011400,
Manes.05G098200, Manes.04G008100, Manes.06G152000, Manes.06G060400, Manes.10G056700, Manes.14G142800, Manes.18G007900, Manes.08G068700, Manes.05G017200, Manes.10G044600, Manes.10G060000, Manes.12G005300, Manes.13G119600, Manes.16G039400, Manes.04G027000, Manes.04G148600, Manes.18G070400, Manes.03G070200, Manes.05G002200, Manes.11G151500, Manes.02G036600, Manes.09G080100, Manes.06G054300, Manes.S051400, Manes.12G051300,
Manes.11G161400, Manes.02G155800, Manes.12G017600, Manes.16G008200, Manes.03G034800, Manes.02G207800, Manes.06G178500, Manes.11G062100, Manes.07G085500, Manes.S046000, Manes.08G092700, Manes.05G073600, Manes.14G018000, Manes.09G060700, Manes.10G069900, Manes.12G029600, Manes.04G087800, Manes.18G050100, Manes.05G052500, Manes.01G188100, Manes.08G077400, Manes.08G074500, Manes.16G097100, Manes.15G149900, Manes.17G070500,
Manes.17G077100, Manes.07G083100, Manes.18G102900, Manes.15G173800, Manes.01G220800, Manes.05G090400, Manes.08G045500, Manes.09G145400, Manes.14G127300, Manes.17G120600, Manes.02G140700, Manes.01G256300, Manes.12G009500, Manes.10G034600, Manes.17G089600, Manes.14G063900, Manes.16G100400, Manes.16G072000, Manes.14G163200, Manes.03G027700, Manes.14G110300, Manes.02G043300, Manes.09G004500, Manes.14G046500, Manes.04G035600,
Manes.16G050800, Manes.06G081800, Manes.10G081100, Manes.10G051500, Manes.11G120200, Manes.03G098500, Manes.S099200, Manes.13G071300, Manes.18G090300, Manes.10G135300, Manes.11G000800, Manes.05G191300, Manes.05G180800, Manes.18G040500, Manes.02G023800, Manes.12G153200, Manes.14G028400, Manes.16G020200, Manes.11G015900, Manes.18G103600, Manes.04G057600, Manes.17G098400, Manes.01G190900, Manes.17G054800, Manes.04G045400,
Manes.03G099000, Manes.12G052700, Manes.03G091100, Manes.06G145300, Manes.17G095400, Manes.01G180100, Manes.05G154500, Manes.06G055000, Manes.06G098300, Manes.16G027000, Manes.04G005100, Manes.13G117000, Manes.03G033500, Manes.01G123900, Manes.09G181800, Manes.07G081200, Manes.02G008900, Manes.S036600, Manes.01G026200, Manes.07G061400, Manes.08G061900, Manes.13G029300, Manes.11G023700, Manes.01G079300, Manes.04G061800,
Manes.10G056200, Manes.01G241100, Manes.06G000700, Manes.13G035100, Manes.09G025300, Manes.03G073700, Manes.14G145600, Manes.10G115200, Manes.16G061200, Manes.03G113200, Manes.07G020200, Manes.06G162000, Manes.13G050300, Manes.13G019400, Manes.15G165300, Manes.15G174900, Manes.03G173400, Manes.14G173900, Manes.16G036600, Manes.18G020700, Manes.06G094300, Manes.05G182500, Manes.13G149700, Manes.15G095500, Manes.09G155400,
Manes.02G069700, Manes.05G108900, Manes.04G151400, Manes.11G057700, Manes.12G040000, Manes.18G052600, Manes.02G105100, Manes.17G034800, Manes.18G043700, Manes.15G139900, Manes.03G165600, Manes.08G047400, Manes.14G115100, Manes.01G118200, Manes.17G017900, Manes.02G036900, Manes.16G007400, Manes.05G026200, Manes.03G168700, Manes.16G078200, Manes.02G159000, Manes.15G143200, Manes.03G059300, Manes.07G031300, Manes.08G129100,
Manes.11G141200, Manes.03G177000, Manes.04G024100, Manes.06G060500, Manes.03G172500, Manes.13G127900, Manes.01G214900, Manes.14G004100, Manes.03G190900, Manes.14G034600, Manes.15G019400, Manes.S111600, Manes.14G135800, Manes.08G016200, Manes.05G023100, Manes.10G017900, Manes.03G194100, Manes.10G082800, Manes.09G107700, Manes.05G184600, Manes.18G086800, Manes.12G002700, Manes.S086000, Manes.05G118500, Manes.03G134600,
Manes.06G150900, Manes.05G018800, Manes.03G145600, Manes.S098500, Manes.07G041400, Manes.04G113300, Manes.13G112500, Manes.01G241800, Manes.15G018800, Manes.11G133700, Manes.04G058800, Manes.10G132300, Manes.08G159000, Manes.01G115900, Manes.09G111000, Manes.17G123400, Manes.18G020400, Manes.06G155000, Manes.04G097300, Manes.14G036800, Manes.01G122200, Manes.10G052300, Manes.10G118400, Manes.09G034900, Manes.17G094400,
Manes.03G209200, Manes.14G128700, Manes.08G036600, Manes.18G119700, Manes.01G043800, Manes.09G166800, Manes.18G061600, Manes.06G163400, Manes.12G158500, Manes.11G094300, Manes.02G048700, Manes.04G091800, Manes.06G076700, Manes.08G032800, Manes.15G033100, Manes.18G052000, Manes.05G088500, Manes.12G075200, Manes.18G137700, Manes.14G024500, Manes.08G042500, Manes.05G161200, Manes.17G102700, Manes.17G021100, Manes.05G051500,
Manes.09G183000, Manes.07G012800, Manes.14G121200, Manes.12G109000, Manes.06G164900, Manes.02G120800, Manes.15G033800, Manes.06G103000, Manes.05G127900, Manes.05G003600, Manes.02G089800, Manes.17G077800, Manes.04G009800, Manes.09G153000, Manes.09G104200, Manes.03G087400, Manes.18G043600, Manes.03G025900, Manes.08G013800, Manes.15G116300, Manes.03G078900, Manes.04G015800, Manes.12G072500, Manes.16G069000, Manes.03G132900,
Manes.07G079600, Manes.06G030900, Manes.09G031900, Manes.13G100000, Manes.14G005100, Manes.10G039300, Manes.15G131900, Manes.16G081000, Manes.12G100300, Manes.12G030600, Manes.04G087100, Manes.01G164100, Manes.05G180500, Manes.05G083700, Manes.12G004900, Manes.04G069600, Manes.11G094100, Manes.15G061300, Manes.02G081400, Manes.08G051800, Manes.03G091800, Manes.16G110000, Manes.11G050800, Manes.12G056300, Manes.11G014800,
Manes.13G053900, Manes.18G020900, Manes.12G084100, Manes.01G000300, Manes.03G061200, Manes.16G104300, Manes.07G064300, Manes.09G009900, Manes.17G040800, Manes.02G137100, Manes.01G226900, Manes.08G021700, Manes.14G136100, Manes.05G193400, Manes.16G074500, Manes.12G010700, Manes.S103900, Manes.07G003000, Manes.15G181900, Manes.05G012000, Manes.14G074800, Manes.18G139200, Manes.11G142700, Manes.05G126600, Manes.07G075500,
Manes.07G132000, Manes.06G101900, Manes.10G145000, Manes.11G101300, Manes.14G029000, Manes.07G067800, Manes.01G014400, Manes.17G123100, Manes.11G088400, Manes.08G164900, Manes.14G103400, Manes.04G131100, Manes.07G134400, Manes.18G124400, Manes.09G047000, Manes.10G101700, Manes.14G160900, Manes.16G103300, Manes.17G030400, Manes.01G090900, Manes.05G144400, Manes.04G144700, Manes.15G104500, Manes.03G186100, Manes.09G023700,
Manes.15G123900, Manes.12G069300, Manes.03G089700, Manes.18G119400, Manes.05G198800, Manes.08G171000, Manes.13G148100, Manes.03G091000, Manes.14G117500, Manes.08G011300, Manes.02G172000, Manes.12G083800, Manes.02G102800, Manes.06G095700, Manes.12G084200, Manes.13G037700, Manes.03G194400, Manes.12G100900, Manes.06G059500, Manes.15G181300, Manes.13G038500, Manes.17G106400, Manes.05G133100, Manes.01G126800, Manes.08G042200,
Manes.07G089400, Manes.S105000, Manes.11G056200, Manes.16G122300, Manes.17G096000, Manes.09G079900, Manes.02G009300, Manes.09G150200, Manes.04G149200, Manes.17G119300, Manes.09G124900, Manes.07G105000, Manes.05G093400, Manes.02G217000, Manes.13G085700, Manes.08G016000, Manes.18G080900, Manes.15G181000, Manes.09G122600, Manes.06G171600, Manes.11G109000, Manes.15G164000, Manes.12G093500, Manes.03G173100, Manes.16G109900,
Manes.10G108100, Manes.02G209100, Manes.02G100900, Manes.05G152500, Manes.08G006200, Manes.01G153000, Manes.11G144700, Manes.02G153300, Manes.06G136900, Manes.06G161400, Manes.09G123900, Manes.13G017300, Manes.07G006100, Manes.10G126700, Manes.07G010400, Manes.09G125200, Manes.01G024300, Manes.13G034500, Manes.18G004200, Manes.03G082500, Manes.01G049400, Manes.07G066800, Manes.01G151700, Manes.14G129400, Manes.S074500,
Manes.02G142100, Manes.15G075000, Manes.02G040000, Manes.S086200, Manes.11G061500, Manes.09G057800, Manes.15G079000, Manes.08G023100, Manes.03G008400, Manes.01G017000, Manes.09G097000, Manes.10G036200, Manes.02G041000, Manes.16G112800, Manes.06G143300, Manes.12G144400, Manes.07G113900, Manes.09G185500, Manes.04G127600, Manes.12G077400, Manes.17G067500, Manes.01G000700, Manes.15G046600, Manes.11G094400, Manes.18G097400,
Manes.03G017500, Manes.04G056700, Manes.16G114900, Manes.11G080400, Manes.04G022900, Manes.12G085400, Manes.06G072700, Manes.09G067800, Manes.16G125000, Manes.18G073600, Manes.02G218200, Manes.06G175600, Manes.09G158800, Manes.14G122800, Manes.18G004000, Manes.17G019800, Manes.09G059800, Manes.05G167600, Manes.14G064400, Manes.09G144000, Manes.11G042900, Manes.08G096000, Manes.04G012200, Manes.16G040400, Manes.02G177100,
Manes.06G118800, Manes.04G089800, Manes.S047900, Manes.04G116800, Manes.18G084900, Manes.08G145500, Manes.07G030900, Manes.04G067500, Manes.05G068400, Manes.12G087500, Manes.10G038500, Manes.14G147600, Manes.17G117100, Manes.05G178500, Manes.18G068600, Manes.08G009100, Manes.14G138700, Manes.01G207100, Manes.06G108600, Manes.09G119700, Manes.15G073600, Manes.02G181600, Manes.16G070900, Manes.11G062400, Manes.01G026900,
Manes.07G143200, Manes.01G259800, Manes.09G061800, Manes.12G140700, Manes.12G009700, Manes.S096000, Manes.06G159300, Manes.03G035500, Manes.08G133100, Manes.03G207900, Manes.03G029300, Manes.05G158700, Manes.07G047800, Manes.01G255000, Manes.03G117400, Manes.01G023900, Manes.01G251600, Manes.09G156900, Manes.01G119100, Manes.06G088800, Manes.11G078000, Manes.16G034000, Manes.13G084800, Manes.03G144400, Manes.06G105100,
Manes.01G247700, Manes.08G124100, Manes.01G017200, Manes.02G043200, Manes.12G011100, Manes.06G147900, Manes.14G017600, Manes.13G039300, Manes.05G077900, Manes.S074300, Manes.07G007900, Manes.02G019700, Manes.18G080600, Manes.10G019600, Manes.01G061600, Manes.05G072700, Manes.15G037600
